A KEGG organism pathway
Organism: Candidatus Fokinia solitaria (Prokaryotes > Bacteria > Alphaproteobacteria > Fokinia)
Projected from a reference pathway through KEGG orthologs, so not all of it need apply to this organism.

[Reactions]
  Acetoacetyl-CoA => Acetyl-CoA. 2 Acetyl-CoA <=> CoA + Acetoacetyl-CoA (R00238, EC 2.3.1.9). Catalysed by acetyl-CoA C-acetyltransferase: Fsol_00484.
  Pyruvate => Phosphoenolpyruvate. ATP + Pyruvate + Orthophosphate <=> AMP + Phosphoenolpyruvate + Diphosphate (R00206, EC 2.7.9.1). Catalysed by pyruvate, orthophosphate dikinase: Fsol_00748.
  10-Formyltetrahydrofolate => 5,10-Methenyltetrahydrofolate. 5,10-Methenyltetrahydrofolate + H2O <=> 10-Formyltetrahydrofolate + H+ (R01655, EC 3.5.4.9). Catalysed by methylenetetrahydrofolate dehydrogenase (NADP+) / methenyltetrahydrofolate cyclohydrolase: Fsol_00206.
  5,10-Methenyltetrahydrofolate => 5,10-Methylenetetrahydrofolate. 5,10-Methylenetetrahydrofolate + NADP+ <=> 5,10-Methenyltetrahydrofolate + NADPH (R01220, EC 1.5.1.5). Catalysed by methylenetetrahydrofolate dehydrogenase (NADP+) / methenyltetrahydrofolate cyclohydrolase: Fsol_00206.
  Acetyl phosphate <=> Acetate. ATP + Acetate <=> ADP + Acetyl phosphate (R00315, EC 2.7.2.1). Catalysed by acetate kinase: Fsol_00463.

This pathway is Carbon fixation pathways in prokaryotes - Candidatus Fokinia solitaria.
KEGG pathway fso00720
Class: Metabolism > Energy metabolism
